Sucrose metabolism in Anaerococcus nagyae

Class: Glycan biosynthesis. Proteins placed by automatic annotation (unreviewed entries).

Other members. Genes: DXA39_04780 (A0A3E2TII7)
